Alanine and Aspartate Metabolism in Microbacterium azadirachtae ARN176
Subsystem of EMBL GEMs Microbacterium azadirachtae ARN176, a genome-scale metabolic model of Microbacterium azadirachtae ARN176. It holds 6 reactions and 13 genes.
The model file names no subsystems; reactions are grouped by the subsystem or pathway that their identifiers have in BiGG, VMH, KEGG or MetaCyc, so a group may be only a fragment of its pathway.

1. Alanine racemase, EC 5.1.1.1
   L-Alanine ⇌ D-Alanine  (cytosol)
   Genes: WP_045272759.1 or WP_045272991.1 or WP_045273279.1 or WP_045273356.1

2. D-Amino acid dehydrogenase, EC 1.4.99.1
   D-Alanine + FAD + H2O → FADH2 + Ammonium + Pyruvate  (cytosol)
   Genes: WP_082076715.1

3. L-asparaginase, EC 3.5.1.38
   L-Asparagine + H2O → L-Aspartate + Ammonium  (periplasm)

4. L-aspartate oxidase, EC 1.4.3.2
   L-Aspartate + H2O + O2 → Hydrogen peroxide + Ammonium + Oxaloacetate  (cytosol)
   Genes: WP_045272217.1

5. Aspartate transaminase, EC 2.6.1.1
   2-Oxoglutarate + L-Aspartate ⇌ L-Glutamate + Oxaloacetate  (cytosol)
   Genes: WP_045272033.1 or WP_045272232.1 or WP_045273700.1 or WP_045273934.1 or WP_045273954.1 or WP_082076772.1

6. L-aspartase, EC 4.3.1.1
   L-Aspartate → Fumarate + Ammonium  (cytosol)
   Genes: WP_045273826.1